Pathway: Arginine and proline metabolism - Solibacillus silvestris StLB046
KEGG pathway siv00330
Organism: Solibacillus silvestris StLB046 (Prokaryotes > Bacteria > Bacilli > Solibacillus)
Genes are placed on KEGG's reference pathway by orthology. The organism may not use every step.
Class: Metabolism > Amino acid metabolism

[Proline biosynthesis, glutamate => proline (module M00015, complete in this genome)]
(1) L-Glutamate => L-Glutamyl 5-phosphate. ATP + L-Glutamate <=> ADP + L-Glutamyl 5-phosphate (R00239, EC 2.7.2.11). Catalysed by glutamate 5-kinase: SSIL_2593.
(2) L-Glutamyl 5-phosphate => L-Glutamate 5-semialdehyde. L-Glutamate 5-semialdehyde + Orthophosphate + NADP+ <=> L-Glutamyl 5-phosphate + NADPH + H+ (R03313, EC 1.2.1.41). Catalysed by glutamate-5-semialdehyde dehydrogenase: SSIL_2594.
(3) L-Glutamate 5-semialdehyde <=> (S)-1-Pyrroline-5-carboxylate. L-Glutamate 5-semialdehyde <=> (S)-1-Pyrroline-5-carboxylate + H2O (R03314). Non-enzymatic.
(4) (S)-1-Pyrroline-5-carboxylate <=> L-Proline. Reaction R01251. No gene is listed for this step.

[Polyamine biosynthesis, arginine => agmatine => putrescine => spermidine (module M00133, partly present)]
(1) L-Arginine => Agmatine. L-Arginine <=> Agmatine + CO2 (R00566, EC 4.1.1.19). Catalysed by arginine decarboxylase: SSIL_3148.
(2) Agmatine => Putrescine. Agmatine + H2O <=> Putrescine + Urea (R01157, EC 3.5.3.11). Catalysed by agmatinase: SSIL_3421.
(3) New starting compound: S-Adenosyl-L-methionine => S-Adenosylmethioninamine. Reaction R00178. No gene is listed for this step.
(4) S-Adenosylmethioninamine + Putrescine => Spermidine. Reaction R01920. No gene is listed for this step.

[Further reactions]
- N4-Acetylaminobutanal => 4-Acetamidobutanoate. N4-Acetylaminobutanal + NAD+ + H2O <=> 4-Acetamidobutanoate + NADH + H+ (R05050, EC 1.2.1.3). Catalysed by aldehyde dehydrogenase (NAD+): SSIL_1761, SSIL_1880, SSIL_2519, SSIL_3201.
- L-Ornithine <=> L-Glutamate 5-semialdehyde. L-Ornithine + 2-Oxoglutarate <=> L-Glutamate 5-semialdehyde + L-Glutamate (R00667, EC 2.6.1.13). Catalysed by ornithine--oxo-acid transaminase: rocD (SSIL_3644).
- L-Glutamate 5-semialdehyde => L-Glutamate. L-Glutamate 5-semialdehyde + NADP+ + H2O <=> L-Glutamate + NADPH + H+ (R13148, EC 1.2.1.88). Catalysed by 1-pyrroline-5-carboxylate dehydrogenase: SSIL_0523.
- L-Arginine => L-Ornithine. L-Arginine + H2O <=> L-Ornithine + Urea (R00551, EC 3.5.3.1). Catalysed by arginase: SSIL_0265.
- N(omega)-Hydroxyarginine => Nitric oxide. 2 N(omega)-Hydroxyarginine + Reduced flavodoxin + 2 Oxygen <=> 2 L-Citrulline + 2 Nitric oxide + Oxidized flavodoxin + 2 H2O (R11713, EC 1.14.14.47). Catalysed by nitric-oxide synthase, bacterial: SSIL_3667.
- L-Arginine => N(omega)-Hydroxyarginine. 2 L-Arginine + 2 Reduced flavodoxin + 2 Oxygen <=> 2 N(omega)-Hydroxyarginine + 2 Oxidized flavodoxin + 2 H2O (R11712, EC 1.14.14.47). Catalysed by nitric-oxide synthase, bacterial: SSIL_3667.
- 4-Aminobutyraldehyde => 4-Aminobutanoate. 4-Aminobutyraldehyde + NADP+ + H2O <=> 4-Aminobutanoate + NADPH + H+ (R01986, EC 1.2.1.3). Catalysed by aldehyde dehydrogenase (NAD+): SSIL_1761, SSIL_1880, SSIL_2519, SSIL_3201.
- 4-Aminobutyraldehyde => 4-Aminobutanoate. 4-Aminobutyraldehyde + NAD+ + H2O <=> 4-Aminobutanoate + NADH + H+ (R02549, EC 1.2.1.3). Catalysed by aldehyde dehydrogenase (NAD+): SSIL_1761, SSIL_1880, SSIL_2519, SSIL_3201.
- Putrescine => N-Acetylputrescine. Acetyl-CoA + Putrescine <=> CoA + N-Acetylputrescine (R01154, EC 2.3.1.57). Catalysed by diamine N-acetyltransferase: SSIL_3478.
- Putrescine => 4-Aminobutyraldehyde. Putrescine + Pyruvate <=> 4-Aminobutyraldehyde + L-Alanine (R08714, EC 2.6.1.113). Catalysed by putrescine---pyruvate transaminase: SSIL_1740.
- Agmatine => N1-[(S)-3-amino-3-carboxypropyl]agmatine. N1-[(S)-3-amino-3-carboxypropyl]agmatine + NADP+ + H2O <=> Agmatine + L-Aspartate 4-semialdehyde + NADPH + H+ (R13291, EC 1.5.1.55). Catalysed by carboxyaminopropylagmatine dehydrogenase: SSIL_1363.
- N1-[(S)-3-amino-3-carboxypropyl]agmatine => N1-(3-Aminopropyl)agmatine. N1-[(S)-3-amino-3-carboxypropyl]agmatine <=> N1-(3-Aminopropyl)agmatine + CO2 (R13284, EC 4.1.1.127). Catalysed by carboxyaminopropylagmatine decarboxylase: SSIL_1362.
- N-Methylhydantoin <=> N-Carbamoylsarcosine. ATP + N-Methylhydantoin + 2 H2O <=> ADP + Orthophosphate + N-Carbamoylsarcosine (R03187, EC 3.5.2.14). Catalysed by N-methylhydantoinase A: SSIL_1742; N-methylhydantoinase B: SSIL_1743.
- L-Glutamate 5-semialdehyde => L-Glutamate. L-Glutamate 5-semialdehyde + NAD+ + H2O <=> L-Glutamate + NADH + H+ (R00245, EC 1.2.1.88). Catalysed by 1-pyrroline-5-carboxylate dehydrogenase: SSIL_0523.
- (S)-1-Pyrroline-5-carboxylate => L-Glutamate. (S)-1-Pyrroline-5-carboxylate + NAD+ + 2 H2O <=> L-Glutamate + NADH + H+ (R00707, EC 1.2.1.88). Catalysed by 1-pyrroline-5-carboxylate dehydrogenase: SSIL_0523.
- L-Proline => Hydroxyproline. L-Proline + 2-Oxoglutarate + Oxygen <=> Hydroxyproline + Succinate + CO2 (R01252, EC 1.14.11.2). Catalysed by prolyl 4-hydroxylase: SSIL_1645.
- L-4-Hydroxyglutamate semialdehyde => L-erythro-4-Hydroxyglutamate. L-erythro-4-Hydroxyglutamate + NADH + H+ <=> L-4-Hydroxyglutamate semialdehyde + NAD+ + H2O (R05051, EC 1.2.1.88). Catalysed by 1-pyrroline-5-carboxylate dehydrogenase: SSIL_0523.
- L-erythro-4-Hydroxyglutamate => (4R)-4-Hydroxy-2-oxoglutarate. L-erythro-4-Hydroxyglutamate + 2-Oxoglutarate <=> (4R)-4-Hydroxy-2-oxoglutarate + L-Glutamate (R05052, EC 2.6.1.1). Catalysed by aspartate aminotransferase: SSIL_2687.
- L-erythro-4-Hydroxyglutamate => (4R)-4-Hydroxy-2-oxoglutarate. D-Aspartate + (4R)-4-Hydroxy-2-oxoglutarate <=> Oxaloacetate + L-erythro-4-Hydroxyglutamate (R05053, EC 2.6.1.21). Catalysed by D-alanine transaminase: SSIL_1125.
- L-1-Pyrroline-3-hydroxy-5-carboxylate => L-erythro-4-Hydroxyglutamate. L-1-Pyrroline-3-hydroxy-5-carboxylate + NAD+ + 2 H2O <=> L-erythro-4-Hydroxyglutamate + NADH + H+ (R04444, EC 1.2.1.88). Catalysed by 1-pyrroline-5-carboxylate dehydrogenase: SSIL_0523.
- L-1-Pyrroline-3-hydroxy-5-carboxylate => L-erythro-4-Hydroxyglutamate. L-1-Pyrroline-3-hydroxy-5-carboxylate + NADP+ + 2 H2O <=> L-erythro-4-Hydroxyglutamate + NADPH + H+ (R04445, EC 1.2.1.88). Catalysed by 1-pyrroline-5-carboxylate dehydrogenase: SSIL_0523.
- Peptide => L-Proline. Peptide + H2O <=> L-Proline + Peptide (R00135, EC 3.4.11.5). Catalysed by proline iminopeptidase: SSIL_1799.

[Modules complete in this genome]
- Proline biosynthesis, glutamate => proline (M00015)
- Proline metabolism (M00972)
